A KEGG organism pathway
Organism: Alcaligenes ammonioxydans (Prokaryotes > Bacteria > Betaproteobacteria > Alcaligenes)
The steps and any description are KEGG's general ones. This genome's genes are matched to them by orthology.

[Reactions]
  L-Methionine => S-Adenosyl-L-methionine. Orthophosphate + Diphosphate + S-Adenosyl-L-methionine <=> ATP + L-Methionine + H2O (R00177, EC 2.5.1.6). Catalysed by S-adenosylmethionine synthetase: FE795_01935.
  3-Dehydroshikimate => 3,5-Dehydroshikimate. 3-Dehydroshikimate + NADP+ <=> 3,5-Dehydroshikimate + NADPH + H+ (R12885, EC 1.1.1.25). Catalysed by shikimate dehydrogenase: aroE (FE795_14490).

This pathway is Biosynthesis of various plant secondary metabolites - Alcaligenes ammonioxydans.
KEGG pathway aamm00999
Class: Metabolism > Biosynthesis of other secondary metabolites
